Butanoate metabolism in Halobacillus alkaliphilus

Class: Lipid metabolism. Proteins placed by automatic annotation (unreviewed entries).

Other members. Genes: SAMN05216353_10839 (A0A1I2L8Y1)
